Inositol phosphate metabolism - Clostridium hylemonae
KEGG pathway chyl00562
Organism: Clostridium hylemonae (Prokaryotes > Bacteria > Clostridia > Lachnoclostridium)
Genes are placed on KEGG's reference pathway by orthology. The organism may not use every step.
Class: Metabolism > Carbohydrate metabolism

[Reactions]
myo-Inositol <=> 2,4,6/3,5-Pentahydroxycyclohexanone. myo-Inositol + NAD+ <=> 2,4,6/3,5-Pentahydroxycyclohexanone + NADH + H+ (R01183, EC 1.1.1.18). Catalysed by myo-inositol 2-dehydrogenase / D-chiro-inositol 1-dehydrogenase: CE91St63_12620, CE91St63_12640.
2-Deoxy-5-keto-D-gluconic acid => 2-Deoxy-5-keto-D-gluconic acid 6-phosphate. 2-Deoxy-5-keto-D-gluconic acid + ATP <=> 2-Deoxy-5-keto-D-gluconic acid 6-phosphate + ADP (R05661, EC 2.7.1.92). Catalysed by 5-dehydro-2-deoxygluconokinase: CE91St63_04190.
Glycerone phosphate => D-Glyceraldehyde 3-phosphate. D-Glyceraldehyde 3-phosphate <=> Glycerone phosphate (R01015, EC 5.3.1.1). Catalysed by triosephosphate isomerase (TIM): tpiA_1 (CE91St63_11580), tpiA_2 (CE91St63_16480).
1D-chiro-Inositol <=> 1-Keto-D-chiro-inositol. 1D-chiro-Inositol + NAD+ <=> 1-Keto-D-chiro-inositol + NADH + H+ (R09951, EC 1.1.1.369). Catalysed by myo-inositol 2-dehydrogenase / D-chiro-inositol 1-dehydrogenase: CE91St63_12620, CE91St63_12640.
